Organism: Ficus carica

Inferred computationally, by protein orthology, from the curated rice pathway; names of forms and residue numbers follow that pathway's proteins.

Steps in order:

1. pantoyl lactone+beta-alanine->pantothenate
Inputs: pantoyl lactone + b-Ala
Outputs: PanK
Takes place in: cytosol
Catalyst: FCD_00000324, pantoate-beta-alanine ligase activity (EC 6.3.2.1)
Where:
  pantoyl lactone = (R)-pantolactone
  b-Ala = beta-alanine zwitterion
  PanK = (R)-pantothenate
Next: step 2

2. Pantothenate kinase
Inputs: PanK + ATP
Outputs: ADP + PPanK
Takes place in: cytosol
Catalyst: Pantothenate kinase.
Where:
  PPanK = (R)-4'-phosphonatopantothenate(3-)
  Pantothenate kinase. = any of FCD_00000096, FCD_00010746, FCD_00018388
Follows, from another pathway: Pantoate--beta-alanine ligase

Participating genes (4): FCD_00000096, FCD_00000324, FCD_00010746, FCD_00018388

Pathway: Pantothenate and coenzyme A biosynthesis III
Plant Reactome R-FCR-1119394

Part of: Cofactor biosyntheses